UMP biosynthesis via salvage pathway in Botrytis paeoniae

Class: Pyrimidine metabolism. Proteins placed by automatic annotation (unreviewed entries).

Sub-pathway: UMP from uridine
Step 1 of 1: uridine/cytidine kinase (EC 2.7.1.48). Genes: BPAE_0287g00070 (A0A4Z1FAH9)
  uridine + ATP = UMP + ADP + H(+) [RHEA:16825]
  cytidine + ATP = CMP + ADP + H(+) [RHEA:24674]
